EMBL GEMs Corynebacterium maris DSM 45190: Membrane Lipid Metabolism
Organism: Corynebacterium maris DSM 45190
35 reactions and 10 genes.
The model file names no subsystems; reactions are grouped by the subsystem or pathway that their identifiers have in BiGG, VMH, KEGG or MetaCyc, so a group may be only a fragment of its pathway.

1. Acetyl-CoA C-acyltransferase (decanoyl-CoA) (r), EC 2.3.1.9
   3-Oxododecanoyl-CoA + Coenzyme A → Acetyl-CoA + Decanoyl-CoA (n-C10:0CoA)  (cytosol)
   Genes: WP_020933810.1

2. Acetyl-CoA C-acetyltransferase, EC 2.3.1.9
   2 Acetyl-CoA ⇌ Acetoacetyl-CoA + Coenzyme A  (cytosol)
   Genes: WP_020933495.1 or WP_020933562.1 or WP_020933810.1 or WP_020935436.1 or WP_020936544.1

3. 3-hydroxyacyl-CoA dehydrogenase (acetoacetyl-CoA), EC 1.1.1.35
   Acetoacetyl-CoA + H+ + Nicotinamide adenine dinucleotide - reduced ⇌ (S)-3-Hydroxybutanoyl-CoA + Nicotinamide adenine dinucleotide  (cytosol)
   Genes: WP_020936546.1

4. 3-hydroxyacyl-CoA dehydratase (3-hydroxybutanoyl-CoA), EC 4.2.1.55
   (S)-3-Hydroxybutanoyl-CoA ⇌ Crotonoyl-CoA + H2O  (cytosol)
   Genes: WP_020935667.1 or WP_020936545.1

5. Acyl-CoA dehydrogenase (butanoyl-CoA), EC 1.3.99.3
   Butanoyl-CoA + Flavin adenine dinucleotide oxidized ⇌ Crotonoyl-CoA + Flavin adenine dinucleotide reduced  (cytosol)
   Genes: WP_020933503.1

6. Acetyl-CoA C-acyltransferase (butanoyl-CoA) (r), EC 2.3.1.9
   Acetyl-CoA + Butanoyl-CoA ⇌ 3-Oxohexanoyl-CoA + Coenzyme A  (cytosol)
   Genes: WP_020933810.1 or WP_020935436.1

7. 3-hydroxyacyl-CoA dehydrogenase (3-oxohexanoyl-CoA), EC 1.1.1.35
   3-Oxohexanoyl-CoA + H+ + Nicotinamide adenine dinucleotide - reduced ⇌ (S)-3-Hydroxyhexanoyl-CoA + Nicotinamide adenine dinucleotide  (cytosol)
   Genes: WP_020936546.1

8. 3-hydroxyacyl-CoA dehydratase (3-hydroxyhexanoyl-CoA), EC 4.2.1.74
   (S)-3-Hydroxyhexanoyl-CoA ⇌ H2O + Trans-Hex-2-enoyl-CoA  (cytosol)
   Genes: WP_020936543.1 or WP_020936545.1

9. Acyl-CoA dehydrogenase (hexanoyl-CoA), EC 1.3.99.3
   Flavin adenine dinucleotide oxidized + Hexanoyl-CoA (n-C6:0CoA) ⇌ Flavin adenine dinucleotide reduced + Trans-Hex-2-enoyl-CoA  (cytosol)
   Genes: WP_020933503.1

10. Acetyl-CoA C-acyltransferase (hexanoyl-CoA) (r), EC 2.3.1.9
   Acetyl-CoA + Hexanoyl-CoA (n-C6:0CoA) ⇌ 3-Oxooctanoyl-CoA + Coenzyme A  (cytosol)
   Genes: WP_020933810.1

11. 3-hydroxyacyl-CoA dehydrogenase (3-oxooctanoyl-CoA), EC 1.1.1.35
   3-Oxooctanoyl-CoA + H+ + Nicotinamide adenine dinucleotide - reduced ⇌ (S)-3-Hydroxyoctanoyl-CoA + Nicotinamide adenine dinucleotide  (cytosol)
   Genes: WP_020936546.1

12. 3-hydroxyacyl-CoA dehydratase (3-hydroxyoctanoyl-CoA), EC 4.2.1.74
   (S)-3-Hydroxyoctanoyl-CoA ⇌ H2O + Trans-Oct-2-enoyl-CoA  (cytosol)
   Genes: WP_020936543.1 or WP_020936545.1

13. Acyl-CoA dehydrogenase (octanoyl-CoA), EC 1.3.99.3
   Flavin adenine dinucleotide oxidized + Octanoyl-CoA (n-C8:0CoA) ⇌ Flavin adenine dinucleotide reduced + Trans-Oct-2-enoyl-CoA  (cytosol)
   Genes: WP_020933503.1

14. Acetyl-CoA C-acyltransferase (octanoyl-CoA) (r), EC 2.3.1.9
   Acetyl-CoA + Octanoyl-CoA (n-C8:0CoA) ⇌ 3-Oxodecanoyl-CoA + Coenzyme A  (cytosol)
   Genes: WP_020933810.1

15. 3-hydroxyacyl-CoA dehydrogenase (3-oxodecanoyl-CoA), EC 1.1.1.35
   3-Oxodecanoyl-CoA + H+ + Nicotinamide adenine dinucleotide - reduced ⇌ (S)-3-Hydroxydecanoyl-CoA + Nicotinamide adenine dinucleotide  (cytosol)
   Genes: WP_020936546.1

16. 3-hydroxyacyl-CoA dehydratase (3-hydroxydecanoyl-CoA), EC 4.2.1.74
   (S)-3-Hydroxydecanoyl-CoA ⇌ Trans-Dec-2-enoyl-CoA + H2O  (cytosol)
   Genes: WP_020936543.1 or WP_020936545.1

17. Acyl-CoA dehydrogenase (decanoyl-CoA), EC 1.3.99.3
   Decanoyl-CoA (n-C10:0CoA) + Flavin adenine dinucleotide oxidized ⇌ Trans-Dec-2-enoyl-CoA + Flavin adenine dinucleotide reduced  (cytosol)
   Genes: WP_020933503.1

18. Acetyl-CoA C-acyltransferase (dodecanoyl-CoA) (r), EC 2.3.1.9
   Acetyl-CoA + Dodecanoyl-CoA (n-C12:0CoA) ⇌ 3-Oxotetradecanoyl-CoA + Coenzyme A  (cytosol)
   Genes: WP_020933810.1

19. 3-hydroxyacyl-CoA dehydrogenase (3-oxotetradecanoyl-CoA), EC 1.1.1.35
   3-Oxotetradecanoyl-CoA + H+ + Nicotinamide adenine dinucleotide - reduced ⇌ (S)-3-Hydroxytetradecanoyl-CoA + Nicotinamide adenine dinucleotide  (cytosol)
   Genes: WP_020936546.1

20. 3-hydroxyacyl-CoA dehydratase (3-hydroxytetradecanoyl-CoA), EC 4.2.1.74
   (S)-3-Hydroxytetradecanoyl-CoA ⇌ H2O + Trans-Tetradec-2-enoyl-CoA  (cytosol)
   Genes: WP_020936543.1 or WP_020936545.1

21. Acyl-CoA dehydrogenase (tetradecanoyl-CoA), EC 1.3.99.3
   Flavin adenine dinucleotide oxidized + Tetradecanoyl-CoA (n-C14:0CoA) ⇌ Flavin adenine dinucleotide reduced + Trans-Tetradec-2-enoyl-CoA  (cytosol)
   Genes: WP_020933503.1

22. 3-cis-2-trans-enoyl-CoA isomerase, EC 5.3.3.8
   Tetradecenoyl-CoA (n-C14:1CoA) ⇌ Trans-Tetradec-2-enoyl-CoA  (cytosol)
   Genes: WP_020936545.1

23. Acetyl-CoA C-acyltransferase (tetradecanoyl-CoA) (r), EC 2.3.1.9
   Acetyl-CoA + Tetradecanoyl-CoA (n-C14:0CoA) ⇌ 3-Oxohexadecanoyl-CoA + Coenzyme A  (cytosol)
   Genes: WP_020933810.1

24. 3-hydroxyacyl-CoA dehydrogenase (3-oxohexadecanoyl-CoA), EC 1.1.1.35
   3-Oxohexadecanoyl-CoA + H+ + Nicotinamide adenine dinucleotide - reduced ⇌ (S)-3-Hydroxyhexadecanoyl-CoA + Nicotinamide adenine dinucleotide  (cytosol)
   Genes: WP_020936546.1

25. 3-hydroxyacyl-CoA dehydratase (3-hydroxyhexadecanoyl-CoA), EC 4.2.1.74
   (S)-3-Hydroxyhexadecanoyl-CoA ⇌ H2O + Trans-Hexadec-2-enoyl-CoA  (cytosol)
   Genes: WP_020936543.1 or WP_020936545.1

26. Acyl-CoA dehydrogenase (hexadecanoyl-CoA), EC 1.3.99.3
   Flavin adenine dinucleotide oxidized + Palmitoyl-CoA (n-C16:0CoA) ⇌ Flavin adenine dinucleotide reduced + Trans-Hexadec-2-enoyl-CoA  (cytosol)
   Genes: WP_020933503.1

27. 3-cis-2-trans-enoyl-CoA isomerase, EC 5.3.3.8
   Hexadecenoyl-CoA (n-C16:1CoA) ⇌ Trans-Hexadec-2-enoyl-CoA  (cytosol)
   Genes: WP_020936545.1

28. Acetyl-CoA acyltransferase (hexadecanoyl-CoA), (r)
   3-Oxooctadecanoyl-CoA + Coenzyme A ⇌ Acetyl-CoA + Palmitoyl-CoA (n-C16:0CoA)  (cytosol)
   Genes: WP_020933810.1

29. Acyl-CoA dehydrogenase (dodecanoyl-CoA), EC 1.3.99.3
   Dodecanoyl-CoA (n-C12:0CoA) + Flavin adenine dinucleotide oxidized → Trans-Dodec-2-enoyl-CoA + Flavin adenine dinucleotide reduced  (cytosol)
   Genes: WP_020933503.1

30. 3-hydroxyacyl-CoA dehydratase (3-hydroxydodecanoyl-CoA), EC 4.2.1.74
   (S)-3-Hydroxydodecanoyl-CoA ⇌ Trans-Dodec-2-enoyl-CoA + H2O  (cytosol)
   Genes: WP_020936545.1

31. Acyl-CoA dehydrogenase (octadecanoyl-CoA)
   Flavin adenine dinucleotide oxidized + Stearoyl-CoA (n-C18:0CoA) ⇌ Flavin adenine dinucleotide reduced + Trans-Octadec-2-enoyl-CoA  (cytosol)
   Genes: WP_020933503.1

32. 3-cis-2-trans-enoyl-CoA isomerase, EC 5.3.3.8
   Octadecenoyl-CoA (n-C18:1CoA) ⇌ Trans-Octadec-2-enoyl-CoA  (cytosol)
   Genes: WP_020936545.1

33. 3-hydroxyacyl-CoA dehydratase (3-hydroxyoctadecanoyl-CoA), EC 4.2.1.134
   (S)-3-Hydroxyoctadecanoyl-CoA ⇌ H2O + Trans-Octadec-2-enoyl-CoA  (cytosol)
   Genes: WP_020936545.1

34. 3-hydroxyacyl-CoA dehydrogenase (3-oxododecanoyl-CoA), EC 1.1.1.35
   3-Oxododecanoyl-CoA + H+ + Nicotinamide adenine dinucleotide - reduced ⇌ (S)-3-Hydroxydodecanoyl-CoA + Nicotinamide adenine dinucleotide  (cytosol)
   Genes: WP_020936546.1

35. 3-hydroxyacyl-CoA dehydrogenase (3-oxooctadecanoyl-CoA), peroxisomal, EC 1.1.1.35
   3-Oxooctadecanoyl-CoA + H+ + Nicotinamide adenine dinucleotide - reduced ⇌ (S)-3-Hydroxyoctadecanoyl-CoA + Nicotinamide adenine dinucleotide  (cytosol)
   Genes: WP_020936546.1